Organism: Nibricoccus aquaticus HZ-65, genome GCF_002310495.1 (Verrucomicrobiota); 7 of 12 orthologous groups of one pathway present.

- AtpA, FoF1-type ATP synthase, alpha subunit (COG0056; EC 7.1.2.2): CMV30_RS08735 (WP_096055658.1, 508 aa)
  ATP + H2O + 4 H(+)(in) = ADP + phosphate + 5 H(+)(out)
- AtpD, FoF1-type ATP synthase, beta subunit (COG0055; EC 7.1.2.2): CMV30_RS08745 (WP_096055660.1, 473 aa)
  ATP + H2O + 4 H(+)(in) = ADP + phosphate + 5 H(+)(out)
- AtpG, FoF1-type ATP synthase, gamma subunit (COG0224; EC 7.1.2.2): CMV30_RS08740 (WP_096055659.1, 286 aa)
  ATP + H2O + 4 H(+)(in) = ADP + phosphate + 5 H(+)(out)
- AtpH, FoF1-type ATP synthase, delta subunit (COG0712; EC 7.1.2.2): CMV30_RS08730 (WP_096055657.1, 130 aa)
  ATP + H2O + 4 H(+)(in) = ADP + phosphate + 5 H(+)(out)
- AtpC, FoF1-type ATP synthase, epsilon subunit (COG0355; EC 7.1.2.2): CMV30_RS08750 (WP_096055661.1, 135 aa)
  ATP + H2O + 4 H(+)(in) = ADP + phosphate + 5 H(+)(out)
- AtpB, FoF1-type ATP synthase, membrane subunit a (COG0356; EC 7.1.2.2): CMV30_RS08715 (WP_096057695.1, 296 aa)
  ATP + H2O + 4 H(+)(in) = ADP + phosphate + 5 H(+)(out)
- AtpF, FoF1-type ATP synthase, membrane subunit b or b' (COG0711; EC 7.1.2.2): CMV30_RS08725 (WP_096055656.1, 192 aa)
  ATP + H2O + 4 H(+)(in) = ADP + phosphate + 5 H(+)(out)
Not found in this genome: AtpE (COG0636), AtpI (COG3312), AtpZ (COG5336), Atp1 (COG5756), AtpR (COG5757)

Pathway or system: FoF1-type ATP synthase.
